Organism: Pedococcus bigeumensis. Proteins placed by automatic annotation (unreviewed entries).

Member: UDP-glucose--hexose-1-phosphate uridylyltransferase (EC 2.7.7.12). Genes: galT (EAH86_00940, A0A502CZZ1)
  alpha-D-galactose 1-phosphate + UDP-alpha-D-glucose = alpha-D-glucose 1-phosphate + UDP-alpha-D-galactose [RHEA:13989]
Member: UDP-glucose 4-epimerase (EC 5.1.3.2). Genes: galE (EAH86_10980, A0A502CXL6)
  UDP-alpha-D-glucose = UDP-alpha-D-galactose [RHEA:22168]

Pathway: galactose metabolism (carbohydrate metabolism) in Pedococcus bigeumensis.
